NP+001381828
Organism: Rattus norvegicus (translated from human by orthology)
Evidence: text mining, prediction, high-throughput screens or automatic expansion of pathway diagrams; not curated as such by hand
Identifier: NP_001381828

Text-mined or predicted regulation:
- Phosphorylation at Ser708 by Egf [REACH; PMID 33407999]